Molybdopterin biosynthesis in Blastococcus tunisiensis

Class: Cofactor biosynthesis. Proteins placed by automatic annotation (unreviewed entries).

Member: molybdopterin molybdotransferase (EC 2.10.1.1). Genes: SAMN05216574_101262 (A0A1I1W8T3), SAMN05216574_102320 (A0A1I1YGF6)
  adenylyl-molybdopterin + molybdate = Mo-molybdopterin + AMP + H(+) [RHEA:35047]
Member: GTP 3',8-cyclase (EC 4.1.99.22). Genes: moaA (SAMN05216574_110153, A0A1I2H828)
  GTP + AH2 + S-adenosyl-L-methionine = (8S)-3',8-cyclo-7,8-dihydroguanosine 5'-triphosphate + 5'-deoxyadenosine + L-methionine + A + H(+) [RHEA:49576]
Member: cyclic pyranopterin monophosphate synthase (EC 4.6.1.17). Genes: moaC (SAMN05216574_101261, A0A1I1W6F2)
  (8S)-3',8-cyclo-7,8-dihydroguanosine 5'-triphosphate = cyclic pyranopterin phosphate + diphosphate [RHEA:49580]
Other members. Genes: SAMN05216574_101260 (A0A1I1W6L7)
